TRNA-queuosine biosynthesis in Jonquetella anthropi DSM 22815

Class: tRNA modification. Proteins placed by automatic annotation (unreviewed entries).

Member: tRNA-guanosine(34) preQ1 transglycosylase (EC 2.4.2.29). Genes: tgt (JonanDRAFT_1207, H0ULT2)
  7-aminomethyl-7-carbaguanine + guanosine(34) in tRNA = 7-aminomethyl-7-carbaguanosine(34) in tRNA + guanine [RHEA:24104]
Member: S-adenosylmethionine:tRNA ribosyltransferase-isomerase (EC 2.4.99.17). Genes: queA (JonanDRAFT_0706, H0UK83)
  7-aminomethyl-7-carbaguanosine(34) in tRNA + S-adenosyl-L-methionine = epoxyqueuosine(34) in tRNA + adenine + L-methionine + 2 H(+) [RHEA:32155]
Member: epoxyqueuosine reductase (EC 1.17.99.6). Genes: queH (JonanDRAFT_0550, H0UJU4)
  epoxyqueuosine(34) in tRNA + AH2 = queuosine(34) in tRNA + A + H2O [RHEA:32159]
